Clusters of the STRING functional association network
Organism: Fusarium kuroshium

Mixed, incl. Energy dependent regulation of mTOR by LKB1-AMPK, and Cellular response to glucose starvation: CDV36_016617 (Uncharacterized protein); CDV36_016144 (DUF1752 domain-containing protein); CDV36_016060 (DUF1752 domain-containing protein); CDV36_015488 (Protein kinase domain-containing protein); CDV36_014372 (BTB domain-containing protein); CDV36_014300 (Protein kinase domain-containing protein); CDV36_013290 (Uncharacterized protein); CDV36_011989 (Protein kinase domain-containing protein); CDV36_011557 (Protein kinase domain-containing protein); CDV36_009907 (Fork-head domain-containing protein); CDV36_009889 (AMPKBI domain-containing protein); CDV36_009403 (Non-specific serine/threonine protein kinase); CDV36_008771 (Protein kinase domain-containing protein); CDV36_008697 (Non-specific serine/threonine protein kinase); CDV36_008698 (Uncharacterized protein); CDV36_006632 (DUF1752 domain-containing protein); CDV36_006341 (BTB domain-containing protein); CDV36_005365 (Peptidase A1 domain-containing protein); CDV36_004569 (Uncharacterized protein); CDV36_004594 (Uncharacterized protein); CDV36_004565 (Uncharacterized protein); CDV36_004010 (AMPK1_CBM domain-containing protein); CDV36_003081 (Protein SDS23); CDV36_001871 (Uncharacterized protein); CDV36_001548 (Uncharacterized protein)
Mixed, incl. Energy dependent regulation of mTOR by LKB1-AMPK, and Cellular response to glucose starvation: CDV36_016617 (Uncharacterized protein); CDV36_016144 (DUF1752 domain-containing protein); CDV36_016060 (DUF1752 domain-containing protein); CDV36_015488 (Protein kinase domain-containing protein); CDV36_014372 (BTB domain-containing protein); CDV36_014300 (Protein kinase domain-containing protein); CDV36_011989 (Protein kinase domain-containing protein); CDV36_011557 (Protein kinase domain-containing protein); CDV36_009907 (Fork-head domain-containing protein); CDV36_009889 (AMPKBI domain-containing protein); CDV36_009403 (Non-specific serine/threonine protein kinase); CDV36_008771 (Protein kinase domain-containing protein); CDV36_008697 (Non-specific serine/threonine protein kinase); CDV36_008698 (Uncharacterized protein); CDV36_006632 (DUF1752 domain-containing protein); CDV36_006341 (BTB domain-containing protein); CDV36_004569 (Uncharacterized protein); CDV36_004010 (AMPK1_CBM domain-containing protein); CDV36_003081 (Protein SDS23); CDV36_001548 (Uncharacterized protein)
Energy dependent regulation of mTOR by LKB1-AMPK, and Cellular response to glucose starvation: CDV36_016144 (DUF1752 domain-containing protein); CDV36_016060 (DUF1752 domain-containing protein); CDV36_015488 (Protein kinase domain-containing protein); CDV36_014300 (Protein kinase domain-containing protein); CDV36_011557 (Protein kinase domain-containing protein); CDV36_009907 (Fork-head domain-containing protein); CDV36_009889 (AMPKBI domain-containing protein); CDV36_009403 (Non-specific serine/threonine protein kinase); CDV36_008771 (Protein kinase domain-containing protein); CDV36_008697 (Non-specific serine/threonine protein kinase); CDV36_008698 (Uncharacterized protein); CDV36_006632 (DUF1752 domain-containing protein); CDV36_004010 (AMPK1_CBM domain-containing protein); CDV36_003081 (Protein SDS23); CDV36_001548 (Uncharacterized protein)
Energy dependent regulation of mTOR by LKB1-AMPK, and CaM pathway: CDV36_015488 (Protein kinase domain-containing protein); CDV36_014300 (Protein kinase domain-containing protein); CDV36_011557 (Protein kinase domain-containing protein); CDV36_009889 (AMPKBI domain-containing protein); CDV36_009403 (Non-specific serine/threonine protein kinase); CDV36_008697 (Non-specific serine/threonine protein kinase); CDV36_008698 (Uncharacterized protein); CDV36_004010 (AMPK1_CBM domain-containing protein); CDV36_003081 (Protein SDS23); CDV36_001548 (Uncharacterized protein)
CaM pathway, and KA1 domain/Ssp2, C-terminal: CDV36_014300 (Protein kinase domain-containing protein); CDV36_011557 (Protein kinase domain-containing protein); CDV36_009889 (AMPKBI domain-containing protein); CDV36_008697 (Non-specific serine/threonine protein kinase); CDV36_001548 (Uncharacterized protein)
Mostly uncharacterized, incl. Collagen chain trimerization, and Uncharacterized alpha/beta hydrolase domain (DUF2235): CDV36_014873 (Uncharacterized protein); CDV36_014816 (Uncharacterized protein); CDV36_014363 (C2H2-type domain-containing protein); CDV36_013014 (Uncharacterized protein); CDV36_012818 (Uncharacterized protein); CDV36_012740 (Uncharacterized protein); CDV36_012065 (Uncharacterized protein); CDV36_012063 (Uncharacterized protein); CDV36_012450 (DUF2235 domain-containing protein); CDV36_011524 (Uncharacterized protein); CDV36_009647 (Uncharacterized protein); CDV36_009548 (ANK_REP_REGION domain-containing protein); CDV36_008849 (Uncharacterized protein); CDV36_008811 (Uncharacterized protein); CDV36_008446 (BZIP-type transcription factor MBZ1); CDV36_006345 (Uncharacterized protein); CDV36_005988 (Uncharacterized protein); CDV36_004532 (Uncharacterized protein); CDV36_004644 (WSC domain-containing protein); CDV36_004035 (Uncharacterized protein); CDV36_003726 (Uncharacterized protein); CDV36_003686 (CBM-cenC domain-containing protein); CDV36_003281 (Uncharacterized protein); CDV36_003286 (Uncharacterized protein); CDV36_002512 (Fungal_trans domain-containing protein); CDV36_002198 (Uncharacterized protein); CDV36_001230 (Uncharacterized protein); CDV36_001184 (Uncharacterized protein); CDV36_001185 (CrtC domain-containing protein); CDV36_000646 (Uncharacterized protein); CDV36_000579 (Uncharacterized protein); CDV36_000200 (PBP_domain domain-containing protein)
Mostly uncharacterized, incl. Collagen chain trimerization, and Uncharacterized alpha/beta hydrolase domain (DUF2235): CDV36_014873 (Uncharacterized protein); CDV36_014816 (Uncharacterized protein); CDV36_014363 (C2H2-type domain-containing protein); CDV36_013014 (Uncharacterized protein); CDV36_012818 (Uncharacterized protein); CDV36_012740 (Uncharacterized protein); CDV36_012065 (Uncharacterized protein); CDV36_012063 (Uncharacterized protein); CDV36_012450 (DUF2235 domain-containing protein); CDV36_011524 (Uncharacterized protein); CDV36_009647 (Uncharacterized protein); CDV36_009548 (ANK_REP_REGION domain-containing protein); CDV36_008849 (Uncharacterized protein); CDV36_008811 (Uncharacterized protein); CDV36_008446 (BZIP-type transcription factor MBZ1); CDV36_006345 (Uncharacterized protein); CDV36_004532 (Uncharacterized protein); CDV36_004644 (WSC domain-containing protein); CDV36_004035 (Uncharacterized protein); CDV36_003686 (CBM-cenC domain-containing protein); CDV36_003281 (Uncharacterized protein); CDV36_003286 (Uncharacterized protein); CDV36_002512 (Fungal_trans domain-containing protein); CDV36_001230 (Uncharacterized protein); CDV36_001184 (Uncharacterized protein); CDV36_000579 (Uncharacterized protein); CDV36_000200 (PBP_domain domain-containing protein)
Mixed, incl. Regulation of TOR signaling, and TOR complex: CDV36_013898 (Uncharacterized protein); CDV36_013909 (Uncharacterized protein); CDV36_013173 (Uncharacterized protein); CDV36_013580 (DEP domain-containing protein); CDV36_013021 (UDENN FLCN/SMCR8-type domain-containing protein); CDV36_012281 (Aa_trans domain-containing protein); CDV36_011990 (Protein kinase domain-containing protein); CDV36_011650 (Uncharacterized protein); CDV36_011309 (Uncharacterized protein); CDV36_011176 (Uncharacterized protein); CDV36_010755 (Uncharacterized protein); CDV36_010626 (WD_REPEATS_REGION domain-containing protein); CDV36_010086 (Non-specific serine/threonine protein kinase); CDV36_009488 (Target of rapamycin complex subunit LST8); CDV36_008620 (HRDC domain-containing protein); CDV36_008609 (Uncharacterized protein); CDV36_008251 (Rap-GAP domain-containing protein); CDV36_008342 (WD_REPEATS_REGION domain-containing protein); CDV36_008214 (Uncharacterized protein); CDV36_008298 (Zinc_ribbon_16 domain-containing protein); CDV36_007792 (Uncharacterized protein); CDV36_007770 (Uncharacterized protein); CDV36_007557 (Uncharacterized protein); CDV36_006915 (WD_REPEATS_REGION domain-containing protein); CDV36_006512 (Uncharacterized protein); CDV36_005524 (Uncharacterized protein); CDV36_004784 (Telomere_reg-2 domain-containing protein); CDV36_004198 (Uncharacterized protein); CDV36_003616 (Uncharacterized protein); CDV36_002841 (Uncharacterized protein); CDV36_002008 (Aa_trans domain-containing protein); CDV36_001500 (ANK_REP_REGION domain-containing protein); CDV36_001020 (Uncharacterized protein); CDV36_000510 (Methyltranfer_dom domain-containing protein); CDV36_000498 (Uncharacterized protein)
Mixed, incl. Regulation of TOR signaling, and TORC1 complex: CDV36_013898 (Uncharacterized protein); CDV36_013909 (Uncharacterized protein); CDV36_013173 (Uncharacterized protein); CDV36_013580 (DEP domain-containing protein); CDV36_013021 (UDENN FLCN/SMCR8-type domain-containing protein); CDV36_012281 (Aa_trans domain-containing protein); CDV36_011990 (Protein kinase domain-containing protein); CDV36_011650 (Uncharacterized protein); CDV36_011309 (Uncharacterized protein); CDV36_011176 (Uncharacterized protein); CDV36_010755 (Uncharacterized protein); CDV36_010626 (WD_REPEATS_REGION domain-containing protein); CDV36_010086 (Non-specific serine/threonine protein kinase); CDV36_009488 (Target of rapamycin complex subunit LST8); CDV36_008620 (HRDC domain-containing protein); CDV36_008251 (Rap-GAP domain-containing protein); CDV36_008342 (WD_REPEATS_REGION domain-containing protein); CDV36_008298 (Zinc_ribbon_16 domain-containing protein); CDV36_007792 (Uncharacterized protein); CDV36_006915 (WD_REPEATS_REGION domain-containing protein); CDV36_005524 (Uncharacterized protein); CDV36_003616 (Uncharacterized protein); CDV36_002008 (Aa_trans domain-containing protein); CDV36_001020 (Uncharacterized protein); CDV36_000510 (Methyltranfer_dom domain-containing protein); CDV36_000498 (Uncharacterized protein)
Mixed, incl. Response to amino acid, and TSC1-TSC2 complex: CDV36_013909 (Uncharacterized protein); CDV36_013173 (Uncharacterized protein); CDV36_013021 (UDENN FLCN/SMCR8-type domain-containing protein); CDV36_012281 (Aa_trans domain-containing protein); CDV36_011990 (Protein kinase domain-containing protein); CDV36_011650 (Uncharacterized protein); CDV36_011309 (Uncharacterized protein); CDV36_011176 (Uncharacterized protein); CDV36_010086 (Non-specific serine/threonine protein kinase); CDV36_009488 (Target of rapamycin complex subunit LST8); CDV36_008620 (HRDC domain-containing protein); CDV36_008251 (Rap-GAP domain-containing protein); CDV36_008342 (WD_REPEATS_REGION domain-containing protein); CDV36_005524 (Uncharacterized protein); CDV36_003616 (Uncharacterized protein); CDV36_002008 (Aa_trans domain-containing protein); CDV36_001020 (Uncharacterized protein)
Mixed, incl. Collagen chain trimerization, and Ether lipid metabolism: CDV36_014873 (Uncharacterized protein); CDV36_014816 (Uncharacterized protein); CDV36_013014 (Uncharacterized protein); CDV36_012740 (Uncharacterized protein); CDV36_012065 (Uncharacterized protein); CDV36_012063 (Uncharacterized protein); CDV36_011524 (Uncharacterized protein); CDV36_009647 (Uncharacterized protein); CDV36_009548 (ANK_REP_REGION domain-containing protein); CDV36_008849 (Uncharacterized protein); CDV36_008811 (Uncharacterized protein); CDV36_008446 (BZIP-type transcription factor MBZ1); CDV36_006345 (Uncharacterized protein); CDV36_004532 (Uncharacterized protein); CDV36_003281 (Uncharacterized protein); CDV36_003286 (Uncharacterized protein); CDV36_001230 (Uncharacterized protein); CDV36_001184 (Uncharacterized protein); CDV36_000579 (Uncharacterized protein); CDV36_000200 (PBP_domain domain-containing protein)
Mixed, incl. TORC1 complex, and TSC1-TSC2 complex: CDV36_013909 (Uncharacterized protein); CDV36_011990 (Protein kinase domain-containing protein); CDV36_011650 (Uncharacterized protein); CDV36_011176 (Uncharacterized protein); CDV36_010086 (Non-specific serine/threonine protein kinase); CDV36_009488 (Target of rapamycin complex subunit LST8); CDV36_008620 (HRDC domain-containing protein); CDV36_008251 (Rap-GAP domain-containing protein); CDV36_008342 (WD_REPEATS_REGION domain-containing protein); CDV36_001020 (Uncharacterized protein)
TORC1 complex, and snRNA catabolic process: CDV36_011176 (Uncharacterized protein); CDV36_009488 (Target of rapamycin complex subunit LST8); CDV36_008620 (HRDC domain-containing protein); CDV36_008342 (WD_REPEATS_REGION domain-containing protein); CDV36_001020 (Uncharacterized protein)
Mixed, incl. Collagen chain trimerization, and Ether lipid metabolism: CDV36_014873 (Uncharacterized protein); CDV36_014816 (Uncharacterized protein); CDV36_012740 (Uncharacterized protein); CDV36_012065 (Uncharacterized protein); CDV36_009548 (ANK_REP_REGION domain-containing protein); CDV36_008849 (Uncharacterized protein); CDV36_008446 (BZIP-type transcription factor MBZ1); CDV36_006345 (Uncharacterized protein); CDV36_004532 (Uncharacterized protein); CDV36_003281 (Uncharacterized protein); CDV36_003286 (Uncharacterized protein); CDV36_001230 (Uncharacterized protein); CDV36_001184 (Uncharacterized protein); CDV36_000579 (Uncharacterized protein)
Gtr1/RagA G protein, and Ragulator complex: CDV36_013173 (Uncharacterized protein); CDV36_013021 (UDENN FLCN/SMCR8-type domain-containing protein); CDV36_012281 (Aa_trans domain-containing protein); CDV36_005524 (Uncharacterized protein); CDV36_003616 (Uncharacterized protein)
Seh1-associated complex, and DEP domain: CDV36_013580 (DEP domain-containing protein); CDV36_010755 (Uncharacterized protein); CDV36_010626 (WD_REPEATS_REGION domain-containing protein); CDV36_008298 (Zinc_ribbon_16 domain-containing protein); CDV36_007792 (Uncharacterized protein); CDV36_006915 (WD_REPEATS_REGION domain-containing protein)
Uncharacterized: CDV36_014816 (Uncharacterized protein); CDV36_003281 (Uncharacterized protein); CDV36_003286 (Uncharacterized protein); CDV36_001184 (Uncharacterized protein); CDV36_000579 (Uncharacterized protein)
TORC2 complex, and Telomere maintenance via telomerase: CDV36_008609 (Uncharacterized protein); CDV36_007770 (Uncharacterized protein); CDV36_007557 (Uncharacterized protein); CDV36_006512 (Uncharacterized protein); CDV36_004784 (Telomere_reg-2 domain-containing protein); CDV36_004198 (Uncharacterized protein); CDV36_001500 (ANK_REP_REGION domain-containing protein)
Mixed, incl. Zinc finger, RING-CH-type, and Bul1-like: CDV36_014858 (Uncharacterized protein); CDV36_013765 (Zn(2)-C6 fungal-type domain-containing protein); CDV36_005878 (RING-type domain-containing protein); CDV36_001892 (Uncharacterized protein); CDV36_001574 (Uncharacterized protein)
Glycoside hydrolase, family 3, N-terminal, and Cellulase (glycosyl hydrolase family 5): CDV36_014283 (Beta-glucosidase); CDV36_013862 (Endo-beta-1,4-glucanase B); CDV36_013719 (Beta-glucosidase); CDV36_013531 (Beta-glucosidase); CDV36_012504 (Beta-glucosidase); CDV36_012448 (PA14 domain-containing protein); CDV36_012133 (Beta-glucosidase); CDV36_012111 (Beta-glucosidase); CDV36_011940 (Fn3_like domain-containing protein); CDV36_011320 (Cellulase domain-containing protein); CDV36_011101 (Fn3_like domain-containing protein); CDV36_010724 (Pectate_lyase_3 domain-containing protein); CDV36_010237 (Uncharacterized protein); CDV36_009948 (FKS1_dom1 domain-containing protein); CDV36_009458 (Glucanase); CDV36_009134 (Uncharacterized protein); CDV36_008944 (Uncharacterized protein); CDV36_008540 (PA14 domain-containing protein); CDV36_008458 (Uncharacterized protein); CDV36_008542 (Glucanase); CDV36_007960 (1,3-beta-glucanosyltransferase); CDV36_006911 (Beta-glucosidase); CDV36_006656 (Endoglucanase gh5-1); CDV36_007012 (Beta-glucosidase cel3A); CDV36_006489 (Cellulase domain-containing protein); CDV36_006458 (Beta-glucosidase); CDV36_006359 (Glucanase); CDV36_006120 (Uncharacterized protein); CDV36_005326 (Uncharacterized protein); CDV36_005206 (Glyco_hydro_3 domain-containing protein); CDV36_004954 (Beta-glucosidase); CDV36_004933 (Uncharacterized protein); CDV36_004627 (Cellulase domain-containing protein); CDV36_003738 (Beta-glucosidase); CDV36_003665 (Fn3_like domain-containing protein); CDV36_003589 (Beta-glucosidase); CDV36_003512 (Cellulase domain-containing protein); CDV36_003382 (Uncharacterized protein); CDV36_003338 (Beta-glucosidase); CDV36_003077 (1,3-beta-glucan synthase component FKS1); CDV36_003339 (Uncharacterized protein); CDV36_002669 (Uncharacterized protein); CDV36_002659 (Beta-glucosidase); CDV36_002558 (Fn3_like domain-containing protein); CDV36_002827 (PA14 domain-containing protein); CDV36_002256 (Uncharacterized protein); CDV36_002153 (Fn3_like domain-containing protein); CDV36_001932 (Beta-glucosidase); CDV36_001953 (Glyco_hydro_3 domain-containing protein); CDV36_001285 (Glucanase); CDV36_000666 (Putative beta-glucosidase G); CDV36_000035 (Beta-glucosidase); CDV36_000118 (Beta-glucosidase); CDV36_000110 (Beta-glucosidase)
Glycoside hydrolase, family 3, N-terminal, and Cellulose binding: CDV36_014283 (Beta-glucosidase); CDV36_013862 (Endo-beta-1,4-glucanase B); CDV36_013719 (Beta-glucosidase); CDV36_013531 (Beta-glucosidase); CDV36_012504 (Beta-glucosidase); CDV36_012448 (PA14 domain-containing protein); CDV36_012133 (Beta-glucosidase); CDV36_012111 (Beta-glucosidase); CDV36_011940 (Fn3_like domain-containing protein); CDV36_011320 (Cellulase domain-containing protein); CDV36_010724 (Pectate_lyase_3 domain-containing protein); CDV36_009458 (Glucanase); CDV36_008944 (Uncharacterized protein); CDV36_008540 (PA14 domain-containing protein); CDV36_008458 (Uncharacterized protein); CDV36_008542 (Glucanase); CDV36_006911 (Beta-glucosidase); CDV36_006656 (Endoglucanase gh5-1); CDV36_007012 (Beta-glucosidase cel3A); CDV36_006458 (Beta-glucosidase); CDV36_006359 (Glucanase); CDV36_006120 (Uncharacterized protein); CDV36_005326 (Uncharacterized protein); CDV36_005206 (Glyco_hydro_3 domain-containing protein); CDV36_004954 (Beta-glucosidase); CDV36_004933 (Uncharacterized protein); CDV36_003738 (Beta-glucosidase); CDV36_003665 (Fn3_like domain-containing protein); CDV36_003589 (Beta-glucosidase); CDV36_003338 (Beta-glucosidase); CDV36_003339 (Uncharacterized protein); CDV36_002669 (Uncharacterized protein); CDV36_002659 (Beta-glucosidase); CDV36_002558 (Fn3_like domain-containing protein); CDV36_002827 (PA14 domain-containing protein); CDV36_002256 (Uncharacterized protein); CDV36_002153 (Fn3_like domain-containing protein); CDV36_001932 (Beta-glucosidase); CDV36_001953 (Glyco_hydro_3 domain-containing protein); CDV36_001285 (Glucanase); CDV36_000666 (Putative beta-glucosidase G); CDV36_000035 (Beta-glucosidase); CDV36_000118 (Beta-glucosidase); CDV36_000110 (Beta-glucosidase)
Glycoside hydrolase, family 3, N-terminal, and Cellulose binding: CDV36_014283 (Beta-glucosidase); CDV36_013862 (Endo-beta-1,4-glucanase B); CDV36_013719 (Beta-glucosidase); CDV36_013531 (Beta-glucosidase); CDV36_012504 (Beta-glucosidase); CDV36_012133 (Beta-glucosidase); CDV36_012111 (Beta-glucosidase); CDV36_011940 (Fn3_like domain-containing protein); CDV36_011320 (Cellulase domain-containing protein); CDV36_010724 (Pectate_lyase_3 domain-containing protein); CDV36_009458 (Glucanase); CDV36_008944 (Uncharacterized protein); CDV36_008540 (PA14 domain-containing protein); CDV36_008458 (Uncharacterized protein); CDV36_008542 (Glucanase); CDV36_006911 (Beta-glucosidase); CDV36_006656 (Endoglucanase gh5-1); CDV36_007012 (Beta-glucosidase cel3A); CDV36_006359 (Glucanase); CDV36_006120 (Uncharacterized protein); CDV36_005326 (Uncharacterized protein); CDV36_005206 (Glyco_hydro_3 domain-containing protein); CDV36_004933 (Uncharacterized protein); CDV36_003738 (Beta-glucosidase); CDV36_003665 (Fn3_like domain-containing protein); CDV36_003589 (Beta-glucosidase); CDV36_003338 (Beta-glucosidase); CDV36_002669 (Uncharacterized protein); CDV36_002659 (Beta-glucosidase); CDV36_002558 (Fn3_like domain-containing protein); CDV36_002827 (PA14 domain-containing protein); CDV36_002256 (Uncharacterized protein); CDV36_002153 (Fn3_like domain-containing protein); CDV36_001932 (Beta-glucosidase); CDV36_001953 (Glyco_hydro_3 domain-containing protein); CDV36_001285 (Glucanase); CDV36_000666 (Putative beta-glucosidase G); CDV36_000035 (Beta-glucosidase); CDV36_000118 (Beta-glucosidase)
Glycoside hydrolase, family 3, N-terminal: CDV36_014283 (Beta-glucosidase); CDV36_013719 (Beta-glucosidase); CDV36_013531 (Beta-glucosidase); CDV36_012504 (Beta-glucosidase); CDV36_012133 (Beta-glucosidase); CDV36_012111 (Beta-glucosidase); CDV36_011940 (Fn3_like domain-containing protein); CDV36_011320 (Cellulase domain-containing protein); CDV36_010724 (Pectate_lyase_3 domain-containing protein); CDV36_008944 (Uncharacterized protein); CDV36_008540 (PA14 domain-containing protein); CDV36_006911 (Beta-glucosidase); CDV36_007012 (Beta-glucosidase cel3A); CDV36_006120 (Uncharacterized protein); CDV36_005206 (Glyco_hydro_3 domain-containing protein); CDV36_004933 (Uncharacterized protein); CDV36_003738 (Beta-glucosidase); CDV36_003665 (Fn3_like domain-containing protein); CDV36_003589 (Beta-glucosidase); CDV36_003338 (Beta-glucosidase); CDV36_002669 (Uncharacterized protein); CDV36_002659 (Beta-glucosidase); CDV36_002558 (Fn3_like domain-containing protein); CDV36_002827 (PA14 domain-containing protein); CDV36_002153 (Fn3_like domain-containing protein); CDV36_001932 (Beta-glucosidase); CDV36_001953 (Glyco_hydro_3 domain-containing protein); CDV36_000035 (Beta-glucosidase); CDV36_000118 (Beta-glucosidase)
Glycoside hydrolase, family 3, N-terminal, and Polygalacturonase QRT3-like: CDV36_014283 (Beta-glucosidase); CDV36_013719 (Beta-glucosidase); CDV36_013531 (Beta-glucosidase); CDV36_012504 (Beta-glucosidase); CDV36_012133 (Beta-glucosidase); CDV36_012111 (Beta-glucosidase); CDV36_011940 (Fn3_like domain-containing protein); CDV36_011320 (Cellulase domain-containing protein); CDV36_010724 (Pectate_lyase_3 domain-containing protein); CDV36_008944 (Uncharacterized protein); CDV36_006911 (Beta-glucosidase); CDV36_007012 (Beta-glucosidase cel3A); CDV36_006120 (Uncharacterized protein); CDV36_005206 (Glyco_hydro_3 domain-containing protein); CDV36_004933 (Uncharacterized protein); CDV36_003738 (Beta-glucosidase); CDV36_003665 (Fn3_like domain-containing protein); CDV36_003338 (Beta-glucosidase); CDV36_002669 (Uncharacterized protein); CDV36_002659 (Beta-glucosidase); CDV36_002558 (Fn3_like domain-containing protein); CDV36_002827 (PA14 domain-containing protein); CDV36_001932 (Beta-glucosidase); CDV36_000035 (Beta-glucosidase)
Glycoside hydrolase family 3 C-terminal domain: CDV36_014283 (Beta-glucosidase); CDV36_013531 (Beta-glucosidase); CDV36_012133 (Beta-glucosidase); CDV36_012111 (Beta-glucosidase); CDV36_011940 (Fn3_like domain-containing protein); CDV36_010724 (Pectate_lyase_3 domain-containing protein); CDV36_008944 (Uncharacterized protein); CDV36_006911 (Beta-glucosidase); CDV36_007012 (Beta-glucosidase cel3A); CDV36_004933 (Uncharacterized protein); CDV36_003665 (Fn3_like domain-containing protein); CDV36_003338 (Beta-glucosidase); CDV36_002558 (Fn3_like domain-containing protein); CDV36_002827 (PA14 domain-containing protein); CDV36_001932 (Beta-glucosidase); CDV36_000035 (Beta-glucosidase)
Glycosyl hydrolase family 3 C-terminal domain, and Polygalacturonase QRT3-like: CDV36_014283 (Beta-glucosidase); CDV36_013531 (Beta-glucosidase); CDV36_012133 (Beta-glucosidase); CDV36_012111 (Beta-glucosidase); CDV36_011940 (Fn3_like domain-containing protein); CDV36_010724 (Pectate_lyase_3 domain-containing protein); CDV36_007012 (Beta-glucosidase cel3A); CDV36_004933 (Uncharacterized protein); CDV36_003338 (Beta-glucosidase); CDV36_002558 (Fn3_like domain-containing protein); CDV36_002827 (PA14 domain-containing protein)
Glycosyl hydrolase family 3 C-terminal domain, and Polygalacturonase QRT3-like: CDV36_013531 (Beta-glucosidase); CDV36_012133 (Beta-glucosidase); CDV36_004933 (Uncharacterized protein); CDV36_003338 (Beta-glucosidase); CDV36_002558 (Fn3_like domain-containing protein); CDV36_002827 (PA14 domain-containing protein)
